GMP biosynthesis via salvage pathway in Companilactobacillus heilongjiangensis

Class: Purine metabolism. Proteins placed by automatic annotation (unreviewed entries).

Sub-pathway: GMP from guanine
Step 1 of 1: hypoxanthine phosphoribosyltransferase (EC 2.4.2.8). Genes: JP39_01770 (A0A0K2LA82)
  GMP + diphosphate = guanine + 5-phospho-alpha-D-ribose 1-diphosphate [RHEA:25424]
  IMP + diphosphate = hypoxanthine + 5-phospho-alpha-D-ribose 1-diphosphate [RHEA:17973]
